A KEGG organism pathway
Organism: Aphidius gifuensis (Eukaryotes > Animals > Insects > Hymenoptera)
Projected from a reference pathway through KEGG orthologs, so not all of it need apply to this organism.

Reaction sequence 1
1) Palmitoyl-CoA => 3-Dehydrosphinganine. Palmitoyl-CoA + L-Serine <=> 3-Dehydrosphinganine + CoA + CO2 (R01281, EC 2.3.1.50). Catalysed by serine palmitoyltransferase: 122847688, lace (122852855), Spt-I (122860466).
2) 3-Dehydrosphinganine => Sphinganine. Sphinganine + NADP+ <=> 3-Dehydrosphinganine + NADPH + H+ (R02978, EC 1.1.1.102). Catalysed by 3-dehydrosphinganine reductase: Kdsr (122847342).
3) Sphinganine => Dihydroceramide. Acyl-CoA + Sphinganine <=> CoA + Dihydroceramide (R06517, EC 2.3.1.291). Catalysed by sphingoid base N-palmitoyltransferase: schlank (122856851).
4) Dihydroceramide => N-Acylsphingosine. Dihydroceramide + 2 Ferrocytochrome b5 + Oxygen + 2 H+ <=> N-Acylsphingosine + 2 Ferricytochrome b5 + 2 H2O (R06519, EC 1.14.19.17). Catalysed by sphingolipid 4-desaturase/C4-monooxygenase: ifc (122858801).
5) N-Acylsphingosine => Sphingosine. N-Acylsphingosine + H2O <=> Fatty acid + Sphingosine (R01494, EC 3.5.1.23). Catalysed by alkaline ceramidase: bwa (122851625); neutral ceramidase: 122857373, CDase (122859267).

Reaction sequence 2
1) Sphingosine => Sphingosine 1-phosphate. Sphingosine + ATP <=> Sphingosine 1-phosphate + ADP (R01926, EC 2.7.1.91). Catalysed by sphingosine kinase: Sk2 (122849559).
2) Sphingosine 1-phosphate => Ethanolamine phosphate. Sphingosine 1-phosphate <=> Ethanolamine phosphate + Hexadecenal (R06516, EC 4.1.2.27). Catalysed by sphinganine-1-phosphate aldolase: Sply (122849860).

Further reactions
N-Acylsphingosine => Glucosylceramide. UDP-glucose + N-Acylsphingosine <=> UDP + Glucosylceramide (R01497, EC 2.4.1.80). Catalysed by ceramide glucosyltransferase: GlcT (122855409).
Dihydroceramide => Sphinganine. Dihydroceramide + H2O <=> Fatty acid + Sphinganine (R06518, EC 3.5.1.23). Catalysed by neutral ceramidase: 122857373, CDase.
Sphinganine => Sphinganine 1-phosphate. ATP + Sphinganine <=> ADP + Sphinganine 1-phosphate (R02976, EC 2.7.1.91). Catalysed by sphingosine kinase: Sk2.
Sphinganine 1-phosphate => Ethanolamine phosphate. Sphinganine 1-phosphate <=> Ethanolamine phosphate + Hexadecanal (R02464, EC 4.1.2.27). Catalysed by sphinganine-1-phosphate aldolase: Sply.
Sphinganine 1-phosphate => Sphinganine. Sphinganine 1-phosphate + H2O <=> Sphinganine + Orthophosphate (R06520, EC 3.1.3.4). Catalysed by phospholipid phosphatase: 122856454, 122856455, 122856456, 122857697; sphingosine-1-phosphate phosphatase 1: 122852369.
Phytoceramide => Phytosphingosine. Phytoceramide + H2O <=> Fatty acid + Phytosphingosine (R06528, EC 3.5.1.23). Catalysed by neutral ceramidase: 122857373, CDase.
N-Acylsphingosine => Ceramide 1-phosphate. ATP + N-Acylsphingosine <=> ADP + Ceramide 1-phosphate (R01495, EC 2.7.1.138). Catalysed by ceramide kinase: Cerk (122854612).
Ceramide 1-phosphate => N-Acylsphingosine. Ceramide 1-phosphate + H2O <=> N-Acylsphingosine + Orthophosphate (R06522, EC 3.1.3.4). Catalysed by phospholipid phosphatase: 122856454, 122856455, 122856456, 122857697; sphingosine-1-phosphate phosphatase 1: 122852369.
N-Acylsphingosine => Ceramide phosphoethanolamine. CDP-ethanolamine + N-Acylsphingosine <=> CMP + Ceramide phosphoethanolamine (R01503, EC 2.7.8.48). Catalysed by ceramide phosphoethanolamine synthase: Cpes (122858141).
Sphingomyelin => N-Acylsphingosine. Sphingomyelin + H2O <=> N-Acylsphingosine + Choline phosphate (R02541, EC 3.1.4.12). Catalysed by sphingomyelin phosphodiesterase: 122848899; sphingomyelin phosphodiesterase 2: nSMase (122852236); sphingomyelin phosphodiesterase 4: 122857583.
N-Acylsphingosine <=> Sphingomyelin. N-Acylsphingosine + Phosphatidylcholine <=> Sphingomyelin + 1,2-Diacyl-sn-glycerol (R08969, EC 2.7.8.27). Catalysed by sphingomyelin synthase / ceramide phosphoethanolamine synthase / phosphatidylethanolamine phospholipase C: 122855376.
N-Acylsphingosine => Ceramide phosphoethanolamine. Phosphatidylethanolamine + N-Acylsphingosine <=> Ceramide phosphoethanolamine + 1,2-Diacyl-sn-glycerol (R13541, EC 2.7.8.48). Catalysed by sphingomyelin synthase / ceramide phosphoethanolamine synthase / phosphatidylethanolamine phospholipase C: 122855376; ceramide phosphoethanolamine synthase / phosphatidylethanolamine phospholipase C: SMSr (122857174).
Sphingosine => N-Acylsphingosine. Acyl-CoA + Sphingosine <=> CoA + N-Acylsphingosine (R01496, EC 2.3.1.291). Catalysed by sphingoid base N-palmitoyltransferase: schlank.
Glucosylceramide => N-Acylsphingosine. Glucosylceramide + H2O <=> D-Glucose + N-Acylsphingosine (R01498, EC 3.2.1.45). Catalysed by glucosylceramidase: 122849515, 122858337, 122861124; non-lysosomal glucosylceramidase: 122857970.
Lactosylceramide => Glucosylceramide. Lactosylceramide + H2O <=> Glucosylceramide + D-Galactose (R03355, EC 3.2.1.23). Catalysed by beta-galactosidase: 122851833.
Gangliotriaosylceramide-II3 sulfate => Lactosylceramide sulfate. Gangliotriaosylceramide-II3 sulfate + H2O <=> Lactosylceramide sulfate + N-Acetyl-D-galactosamine (R12963, EC 3.2.1.52). Catalysed by hexosaminidase: 122852035, 122852036, 122858312, 122860797, Hexo1 (122860798).
Sphingosine 1-phosphate => Sphingosine. Sphingosine 1-phosphate + H2O <=> Sphingosine + Orthophosphate (R06521, EC 3.1.3.4). Catalysed by phospholipid phosphatase: 122856454, 122856455, 122856456, 122857697; sphingosine-1-phosphate phosphatase 1: 122852369.
Globoside => alpha-D-Galactosyl-(1->4)-beta-D-galactosyl-(1->4)-beta-D-glucosyl-(1<->1)-ceramide. alpha-D-Galactosyl-(1->4)-beta-D-galactosyl-(1->4)-beta-D-glucosyl-(1<->1)-ceramide + N-Acetyl-D-galactosamine <=> Globoside + H2O (R04184, EC 3.2.1.52). Catalysed by hexosaminidase: 122852035, 122852036, 122858312, 122860797, Hexo1.
D-Galactosyl-N-acetyl-D-galactosaminyl-(N-acetylneuraminyl)-D-galactosyl-D-glucosylceramide => N-Acetyl-D-galactosaminyl-(N-acetylneuraminyl)-D-galactosyl-D-glucosylceramide. D-Galactosyl-N-acetyl-D-galactosaminyl-(N-acetylneuraminyl)-D-galactosyl-D-glucosylceramide + H2O <=> N-Acetyl-D-galactosaminyl-(N-acetylneuraminyl)-D-galactosyl-D-glucosylceramide + D-Galactose (R04633, EC 3.2.1.23). Catalysed by beta-galactosidase: 122851833.
N-Acetyl-D-galactosaminyl-(N-acetylneuraminyl)-D-galactosyl-D-glucosylceramide => GM3. N-Acetyl-D-galactosaminyl-(N-acetylneuraminyl)-D-galactosyl-D-glucosylceramide + H2O <=> GM3 + N-Acetyl-D-galactosamine (R04586, EC 3.2.1.52). Catalysed by hexosaminidase: 122852035, 122852036, 122858312, 122860797, Hexo1.
GA1 => GA2. GA1 + H2O <=> GA2 + D-Galactose (R05112, EC 3.2.1.23). Catalysed by beta-galactosidase: 122851833.
GA2 => Lactosylceramide. GA2 + H2O <=> Lactosylceramide + N-Acetyl-D-galactosamine (R03492, EC 3.2.1.52). Catalysed by hexosaminidase: 122852035, 122852036, 122858312, 122860797, Hexo1.
D-Glucosylsphingosine => Sphingosine. D-Glucosylsphingosine + H2O <=> D-Glucose + Sphingosine (R13178, EC 3.2.1.45). Catalysed by glucosylceramidase: 122849515, 122858337, 122861124; non-lysosomal glucosylceramidase: 122857970.

Other genes on the map
Sap-r (122848256): prosaposin [K12382]

The pathway described above: Sphingolipid metabolism - Aphidius gifuensis
KEGG pathway agif00600
Class: Metabolism > Lipid metabolism

Modules complete in this genome
Sphingosine biosynthesis (M00099)
Sphingosine degradation (M00100)
Ceramide biosynthesis (M00094)
